Mismatch repair - Clostridium carboxidivorans
KEGG pathway cck03430
Organism: Clostridium carboxidivorans (Prokaryotes > Bacteria > Clostridia > Clostridium)
Derived from the reference map by orthology, which does not show that the pathway is active here.
Class: Genetic Information Processing > Replication and repair

DNA mismatch repair (MMR) is a highly conserved biological pathway that plays a key role in maintaining genomic stability. MMR corrects DNA mismatches generated during DNA replication, thereby preventing mutations from becoming permanent in dividing cells. MMR also suppresses homologous recombination and was recently shown to play a role in DNA damage signaling. Defects in MMR are associated with genome-wide instability, predisposition to certain types of cancer including HNPCC, resistance to certain chemotherapeutic agents, and abnormalities in meiosis and sterility in mammalian systems. The Escherichia coli MMR pathway has been extensively studied and is well characterized. In E. coli, the mismatch-activated MutS-MutL-ATP complex licenses MutH to incise the nearest unmethylated GATC sequence. UvrD and an exonuclease generate a gap. This gap is filled by pol III and DNA ligase. The GATC sites are then methylated by Dam. Several human MMR proteins have been identified based on their homology to E. coli MMR proteins. These include human homologs of MutS and MutL. Although E. coli MutS and MutL proteins are homodimers, human MutS and MutL homologs are heterodimers. The role of hemimethylated dGATC sites as a signal for strand discrimination is not conserved from E. coli to human. Human MMR is presumed to be nick-directed in vivo, and is thought to discriminate daughter and template strands using a strand-specific nick.

Genes
Ccar_07460: DNA mismatch repair protein MutS [K03555]
Ccar_10220: mannonate oxidoreductase [K07456]
Ccar_17335: recombination and DNA strand exchange inhibitor protein [K07456]
Ccar_07455: DNA mismatch repair protein MutL [K03572]
Ccar_02445: ATP-dependent DNA helicase [K03657; EC 5.6.2.4]
Ccar_03275: ATP-dependent DNA helicase [K03657; EC 5.6.2.4]
Ccar_03820: helicase [K03657; EC 5.6.2.4]
Ccar_07235: ATPase AAA [K03657; EC 5.6.2.4]
Ccar_16735: hypothetical protein [K03657; EC 5.6.2.4]
Ccar_18465: ATP-dependent DNA helicase PcrA [K03657; EC 5.6.2.4]
Ccar_19095: ATP-dependent DNA helicase [K03657; EC 5.6.2.4]
Ccar_25615: exodeoxyribonuclease VII large subunit [K03601; EC 3.1.11.6]
Ccar_25620: exodeoxyribonuclease VII small subunit [K03602; EC 3.1.11.6]
Ccar_24900: recombinase RecJ [K07462; EC 3.1.-.-]
Ccar_20635: single-stranded DNA-binding protein [K03111]
Ccar_25155: single-stranded DNA-binding protein [K03111]
Ccar_19210: DNA polymerase III subunit alpha [K02337; EC 2.7.7.7]
Ccar_01785: DNA polymerase III subunit alpha [K03763; EC 2.7.7.7]
Ccar_20740: DNA polymerase III subunit beta [K02338; EC 2.7.7.7]
Ccar_20920: DNA polymerase III subunit gamma/tau [K02343; EC 2.7.7.7]
Ccar_23555: DNA polymerase III subunit delta [K02340; EC 2.7.7.7]
Ccar_21130: DNA polymerase III subunit delta' [K02341; EC 2.7.7.7]
Ccar_12595: DNA polymerase III subunit epsilon [K02342; EC 2.7.7.7]
Ccar_14840: DNA polymerase III subunit epsilon [K02342; EC 2.7.7.7]
Ccar_18460: NAD-dependent DNA ligase LigA [K01972; EC 6.5.1.2]
